1-deoxy-D-xylulose 5-phosphate biosynthesis in Sinosporangium album

Class: Metabolic intermediate biosynthesis. Proteins placed by automatic annotation (unreviewed entries).

Sub-pathway: 1-deoxy-D-xylulose 5-phosphate from D-glyceraldehyde 3-phosphate and pyruvate
Step 1 of 1: 1-deoxy-D-xylulose-5-phosphate synthase (EC 2.2.1.7). Genes: dxs (SAMN05421505_113190, A0A1G8B7P2), dxs (SAMN05421505_11469, A0A1G8BJR5)
  D-glyceraldehyde 3-phosphate + pyruvate + H(+) = 1-deoxy-D-xylulose 5-phosphate + CO2 [RHEA:12605]
